Pantothenate and CoA biosynthesis - Brevibacillus agri
KEGG pathway bagr00770
Organism: Brevibacillus agri (Prokaryotes > Bacteria > Bacilli > Brevibacillus)
Derived from the reference map by orthology, which does not show that the pathway is active here.
Only part of this genome's gene assignments is listed here.
Class: Metabolism > Metabolism of cofactors and vitamins

## Pantothenate biosynthesis, valine/L-aspartate => pantothenate (module M00119, complete in this genome)
Step 1: L-Valine <=> 3-Methyl-2-oxobutanoic acid. L-Valine + 2-Oxoglutarate <=> 3-Methyl-2-oxobutanoic acid + L-Glutamate (R01214, EC 2.6.1.42). Catalysed by branched-chain amino acid aminotransferase: BA6348_20975.
Step 2: 3-Methyl-2-oxobutanoic acid => 2-Dehydropantoate. 5,10-Methylenetetrahydrofolate + 3-Methyl-2-oxobutanoic acid + H2O <=> Tetrahydrofolate + 2-Dehydropantoate (R01226, EC 2.1.2.11). Catalysed by 3-methyl-2-oxobutanoate hydroxymethyltransferase: panB (BA6348_16585).
Step 3: 2-Dehydropantoate <=> (R)-Pantoate. Reaction R02472.
Step 4: New starting compound: L-Aspartate => beta-Alanine. L-Aspartate <=> beta-Alanine + CO2 (R00489, EC 4.1.1.11). Catalysed by aspartate 1-decarboxylase: BA6348_16575.
Step 5: (R)-Pantoate + beta-Alanine => Pantothenate. Reaction R02473.

## Further reactions
  D-4'-Phosphopantothenate => (R)-4'-Phosphopantothenoyl-L-cysteine. CTP + D-4'-Phosphopantothenate + L-Cysteine <=> CMP + Diphosphate + (R)-4'-Phosphopantothenoyl-L-cysteine (R04231, EC 6.3.2.5). Catalysed by phosphopantothenoylcysteine decarboxylase / phosphopantothenate---cysteine ligase: coaBC (BA6348_12445).
  (R)-4'-Phosphopantothenoyl-L-cysteine => Pantetheine 4'-phosphate. (R)-4'-Phosphopantothenoyl-L-cysteine <=> Pantetheine 4'-phosphate + CO2 (R03269, EC 4.1.1.36). Catalysed by phosphopantothenoylcysteine decarboxylase / phosphopantothenate---cysteine ligase: coaBC.
  3-Aminopropanal => beta-Alanine. 3-Aminopropanal + NAD+ + H2O <=> beta-Alanine + NADH + H+ (R00904, EC 1.2.1.3). Catalysed by aldehyde dehydrogenase (NAD+): BA6348_15460.
  Pyruvate => (S)-2-Acetolactate. (S)-2-Acetolactate + CO2 <=> 2 Pyruvate (R00226, EC 2.2.1.6). Catalysed by acetolactate synthase I/II/III large subunit: ilvB (BA6348_20850); acetolactate synthase I/III small subunit: BA6348_20845.
  (S)-2-Acetolactate => (R)-2,3-Dihydroxy-3-methylbutanoate. (R)-2,3-Dihydroxy-3-methylbutanoate + NADP+ <=> (S)-2-Acetolactate + NADPH + H+ (R04439, EC 1.1.1.86). Catalysed by ketol-acid reductoisomerase: BA6348_20840.
  (R)-2,3-Dihydroxy-3-methylbutanoate => 3-Methyl-2-oxobutanoic acid. (R)-2,3-Dihydroxy-3-methylbutanoate <=> 3-Methyl-2-oxobutanoic acid + H2O (R04441, EC 4.2.1.9). Catalysed by dihydroxy-acid dehydratase: ilvD (BA6348_09595).
  5,6-Dihydrouracil => 3-Ureidopropionate. 5,6-Dihydrouracil + H2O <=> 3-Ureidopropionate (R02269, EC 3.5.2.2). Catalysed by dihydropyrimidinase: hydA (BA6348_14230).

## Modules complete in this genome
  Valine/isoleucine biosynthesis, pyruvate => valine / 2-oxobutanoate => isoleucine (M00019)
  Pyrimidine degradation, uracil => beta-alanine, thymine => 3-aminoisobutanoate (M00046)
  Pantothenate biosynthesis, valine/L-aspartate => pantothenate (M00119)
  Coenzyme A biosynthesis, pantothenate => CoA (M00120)
